# Trim16
Organism: Mus musculus (translated from human by orthology)
Modification: phosphorylation
Evidence: text mining, prediction, high-throughput screens or automatic expansion of pathway diagrams; not curated as such by hand; the effect may be indirect

Proteins and sites reported downstream:
1. Sqstm1: Ser351 [REACH; PMID 30143514]